Gut microbiome atlas model msp_0231: Histidine metabolism
Organism: unclassified Erysipelotrichaceae (metagenomic species pangenome msp_0231)
10 reactions.
The model file names no subsystems; reactions are grouped by the subsystem or pathway that their identifiers have in BiGG, VMH, KEGG or MetaCyc, so a group may be only a fragment of its pathway.

1. 1-(5-Phospho-D-ribosyl)-ATP:pyrophosphate phosphoribosyl-transferase (rxn00789), EC 2.4.2.17
   ATP + PRPP → PPi + Phosphoribosyl-ATP  (cytosol)

2. Phosphoribosyl-ATP pyrophosphohydrolase (rxn02834), EC 3.6.1.31
   H2O + Phosphoribosyl-ATP → PPi + Phosphoribosyl-AMP  (cytosol)

3. 1-(5-phospho-D-ribosyl)-AMP 1,6-hydrolase (rxn02835), EC 3.5.4.19
   H2O + Phosphoribosyl-AMP ⇌ phosphoribosylformiminoaicar-phosphate  (cytosol)

4. N-(5'-Phospho-D-ribosylformimino)-5-amino-1- (rxn03175), EC 5.3.1.16
   phosphoribosylformiminoaicar-phosphate ⇌ phosphoribulosylformimino-AICAR-phosphate  (cytosol)

5. Imidazole-glycerol-3-phosphate synthase (rxn03135), EC 2.4.2.-, 4.1.3.-, 4.3.2.10
   L-Glutamine + phosphoribulosylformimino-AICAR-phosphate → L-Glutamate + H+ + D-erythro-imidazol-glycerol-phosphate + AICAR  (cytosol)

6. 5-Amino-2-oxopentanoate:2-oxoglutarate aminotransferase (rxn02320), EC 2.6.1.9
   2-Oxoglutarate + L-histidinol-phosphate ⇌ L-Glutamate + imidazole acetol-phosphate  (cytosol)

7. D-erythro-1-(Imidazol-4-yl)glycerol 3-phosphate hydro-lyase (rxn02473), EC 4.2.1.19
   D-erythro-imidazol-glycerol-phosphate → H2O + imidazole acetol-phosphate  (cytosol)

8. 4-imidazolone-5-propanoate amidohydrolase (rxn01642), EC 3.5.2.7
   H2O + 4-Imidazolone-5-propanoate → N-Formimino-L-glutamate  (cytosol)

9. L-Histidinol-phosphate phosphohydrolase (rxn02160), EC 3.1.3.15
   H2O + L-histidinol-phosphate → Phosphate + H+ + L-Histidinol  (cytosol)

10. Imidazole acetaldehyde:NAD+ oxidoreductase (rxn02853), EC 1.2.1.3
   H2O + NAD + Imidazole acetaldehyde → NADH + 2 H+ + 4-Imidazoleacetate  (cytosol)